Organism: Acromyrmex heyeri. Proteins placed by automatic annotation (unreviewed entries).

Sub-pathway: kynurenate from L-kynurenine
Step 1 of 2: cysteine-S-conjugate beta-lyase (EC 4.4.1.13). Genes: Kyat3 (G6Z77_0001034, A0A836FP12)
  an S-substituted L-cysteine + H2O = a thiol + pyruvate + NH4(+) [RHEA:18121]

Pathway: L-kynurenine degradation (amino-acid degradation) in Acromyrmex heyeri.
